Organism: Chenopodium quinoa
Source: MapMan bin assignment (MapMan store resource 546)

Genes assigned to this bin (4):
aur62000385-ra, aur62006302-ra, aur62006741-ra, aur62026347-ra

MapMan bin: Solute transport > carrier-mediated transport > MFS superfamily > iron-regulated metal cation transporter (FPN)
Identifier: 24.2.2.13
Parent bin: Solute transport > carrier-mediated transport > MFS superfamily
